Pathway: DNA replication - Acetobacter ascendens
KEGG pathway aasc03030
Organism: Acetobacter ascendens (Prokaryotes > Bacteria > Alphaproteobacteria > Acetobacter)
The steps and any description are KEGG's general ones. This genome's genes are matched to them by orthology.
Class: Genetic Information Processing > Replication and repair

Genes
A4S02_02295: DNA polymerase III subunit epsilon [K02342; EC 2.7.7.7]
A4S02_10790: hypothetical protein [K02342; EC 2.7.7.7]
A4S02_07900: DNA polymerase III subunit alpha [K02337; EC 2.7.7.7]
A4S02_12460: DNA polymerase III subunit gamma/tau [K02343; EC 2.7.7.7]
A4S02_03685: DNA polymerase III subunit delta' [K02341; EC 2.7.7.7]
A4S02_13090: DNA polymerase III subunit delta [K02340; EC 2.7.7.7]
A4S02_01655: DNA polymerase III subunit chi [K02339; EC 2.7.7.7]
A4S02_04125: DNA polymerase III subunit beta [K02338; EC 2.7.7.7]
A4S02_01470: replicative DNA helicase [K02314; EC 5.6.2.3]
A4S02_02905: DNA primase [K02316; EC 2.7.7.101]
A4S02_10725: single-stranded DNA-binding protein [K03111]
A4S02_12985: single-stranded DNA-binding protein [K03111]
A4S02_08045: ribonuclease HI [K03469; EC 3.1.26.4]
A4S02_02790: ribonuclease HII [K03470; EC 3.1.26.4]
A4S02_08920: DNA polymerase I [K02335; EC 2.7.7.7]
A4S02_07680: DNA ligase (NAD(+)) LigA [K01972; EC 6.5.1.2]
